Organism: Canis familiaris

Inferred computationally, by protein orthology, from the curated human pathway; names of forms and residue numbers follow that pathway's proteins.

Steps (the source gives no order):

(1) PKG1 phosphorylates IRAG:IP3R1 inhibiting IP3-stimulated Ca2+ release
Reaction: IRAG:ITPR1 -> Phosphorylated IRAG:IP3 receptor type 1
Takes place in: platelet dense tubular network membrane
Catalyst: cGKs [cytosol], cGMP-dependent protein kinase activity (EC 2.7.11.12)
Where:
  IRAG:ITPR1 = complex of ITPR1, IRAG1
  Phosphorylated IRAG:IP3 receptor type 1 = complex of ITPR1, phospho-IRAG1
  phospho-IRAG1: with O-phospho-L-serine at 676, O-phospho-L-serine at 689
  cGKs = any of PRKG1-1, PRKG2
Evidence (PubMed): 16990611

(2) cGMP is degraded by PDEs
Reaction: cGMP -> GMP
Takes place in: cytosol
Catalyst: cGMP phosphodiesterases, 3',5'-cyclic-GMP phosphodiesterase activity (EC 3.1.4.35)
Where:
  cGMP = 3',5'-cyclic GMP(1-)
  GMP = guanosine 5'-monophosphate(2-)
  cGMP phosphodiesterases = any of Phosphodiesterases, cyclic GMP-selective, Phosphodiesterases, dual (cAMP, cGMP) activity
  Phosphodiesterases, cyclic GMP-selective = any of Homologues of PDE5A, PDE9A
  Homologues of PDE5A = any of PDE5A
  Phosphodiesterases, dual (cAMP, cGMP) activity = any of PDE1A(1-535), activated PDE1B, PDE2A, PDE10A, PDE11A
Evidence (PubMed): 8557689, 17307970

Participating genes (11): IRAG1, ITPR1, PDE10A, PDE11A, PDE1A, PDE1B, PDE2A, PDE5A, PDE9A, PRKG1, PRKG2

Pathway: cGMP effects
Reactome R-CFA-418457

Part of: Nitric oxide stimulates guanylate cyclase

Evidence (PubMed): 10318772, 10605732, 9722588, 11522789, 7913615, 2154470, 14597579, 2545495, 12526795